# Glyma.13G345200 targets

Organism: Glycine max
Source: PlantRegMap
Method: promoter scan with the factor's binding motif, no further support

Genes with the motif in their promoter (451):
Glyma.01G001200, Glyma.01G020600, Glyma.01G046100, Glyma.01G061700, Glyma.01G077500, Glyma.01G081700, Glyma.01G082400, Glyma.01G109300, Glyma.01G125500, Glyma.01G158000, Glyma.01G169600, Glyma.01G189000, Glyma.01G190600, Glyma.01G203100, Glyma.01G217800, Glyma.01G234300, Glyma.01G242200, Glyma.02G002100, Glyma.02G007600, Glyma.02G012700, Glyma.02G013500, Glyma.02G017700, Glyma.02G055900, Glyma.02G065300, Glyma.02G084300,
Glyma.02G096200, Glyma.02G182000, Glyma.02G189600, Glyma.02G190400, Glyma.02G190500, Glyma.02G212800, Glyma.02G230100, Glyma.02G234000, Glyma.02G234900, Glyma.02G239500, Glyma.02G244400, Glyma.02G258500, Glyma.02G283800, Glyma.02G301800, Glyma.02G307800, Glyma.03G027200, Glyma.03G054100, Glyma.03G054600, Glyma.03G063500, Glyma.03G090300, Glyma.03G090600, Glyma.03G114900, Glyma.03G125000, Glyma.03G160100, Glyma.03G167400,
Glyma.03G170400, Glyma.03G171100, Glyma.03G176500, Glyma.03G199400, Glyma.03G204900, Glyma.03G215000, Glyma.03G217600, Glyma.03G238900, Glyma.03G240100, Glyma.03G244600, Glyma.03G250400, Glyma.03G252800, Glyma.04G003100, Glyma.04G009200, Glyma.04G021200, Glyma.04G058500, Glyma.04G067800, Glyma.04G079400, Glyma.04G087300, Glyma.04G109200, Glyma.04G117600, Glyma.04G118200, Glyma.04G120400, Glyma.04G121900, Glyma.04G126300,
Glyma.04G157400, Glyma.04G175800, Glyma.04G176000, Glyma.04G179800, Glyma.04G180300, Glyma.04G193600, Glyma.04G194500, Glyma.04G203900, Glyma.04G225200, Glyma.04G231200, Glyma.04G246400, Glyma.04G249100, Glyma.05G012300, Glyma.05G015400, Glyma.05G032000, Glyma.05G042500, Glyma.05G067200, Glyma.05G075000, Glyma.05G079100, Glyma.05G091600, Glyma.05G092200, Glyma.05G116800, Glyma.05G123200, Glyma.05G131600, Glyma.05G140100,
Glyma.05G142200, Glyma.05G142900, Glyma.05G208500, Glyma.05G208600, Glyma.05G210500, Glyma.05G223200, Glyma.05G226500, Glyma.05G244500, Glyma.06G003200, Glyma.06G003900, Glyma.06G004900, Glyma.06G021400, Glyma.06G021600, Glyma.06G022500, Glyma.06G036600, Glyma.06G048000, Glyma.06G062500, Glyma.06G065700, Glyma.06G079900, Glyma.06G106300, Glyma.06G108700, Glyma.06G119300, Glyma.06G119900, Glyma.06G128700, Glyma.06G134000,
Glyma.06G134100, Glyma.06G146700, Glyma.06G147300, Glyma.06G149700, Glyma.06G163900, Glyma.06G177300, Glyma.06G200700, Glyma.06G215600, Glyma.06G240300, Glyma.06G241200, Glyma.06G264600, Glyma.06G268700, Glyma.06G273000, Glyma.06G273200, Glyma.06G273500, Glyma.06G273800, Glyma.06G293800, Glyma.06G306800, Glyma.06G318600, Glyma.07G042500, Glyma.07G089800, Glyma.07G095100, Glyma.07G109000, Glyma.07G109100, Glyma.07G113200,
Glyma.07G135100, Glyma.07G166600, Glyma.07G170700, Glyma.07G179300, Glyma.07G212400, Glyma.07G223400, Glyma.07G256500, Glyma.07G267000, Glyma.07G267400, Glyma.08G034200, Glyma.08G047300, Glyma.08G056500, Glyma.08G056600, Glyma.08G071900, Glyma.08G079700, Glyma.08G080100, Glyma.08G114400, Glyma.08G114500, Glyma.08G116700, Glyma.08G124300, Glyma.08G128300, Glyma.08G134100, Glyma.08G154500, Glyma.08G170700, Glyma.08G170900,
Glyma.08G171400, Glyma.08G195900, Glyma.08G220500, Glyma.08G246700, Glyma.08G251500, Glyma.08G257800, Glyma.08G263800, Glyma.08G265000, Glyma.08G286700, Glyma.08G297900, Glyma.08G310000, Glyma.08G312200, Glyma.08G344700, Glyma.08G354100, Glyma.08G357000, Glyma.08G360200, Glyma.08G361200, Glyma.09G027500, Glyma.09G029600, Glyma.09G057600, Glyma.09G064900, Glyma.09G077300, Glyma.09G098700, Glyma.09G099200, Glyma.09G119200,
Glyma.09G136700, Glyma.09G171600, Glyma.09G216600, Glyma.09G219300, Glyma.09G219500, Glyma.09G219600, Glyma.09G219700, Glyma.09G219800, Glyma.09G238000, Glyma.09G241000, Glyma.09G247700, Glyma.09G251400, Glyma.09G274000, Glyma.10G013300, Glyma.10G025600, Glyma.10G064300, Glyma.10G065000, Glyma.10G065400, Glyma.10G096600, Glyma.10G096900, Glyma.10G106200, Glyma.10G107500, Glyma.10G111000, Glyma.10G131700, Glyma.10G145400,
Glyma.10G150600, Glyma.10G160100, Glyma.10G164900, Glyma.10G195200, Glyma.10G253300, Glyma.10G254800, Glyma.10G265300, Glyma.11G006900, Glyma.11G008600, Glyma.11G014400, Glyma.11G022100, Glyma.11G038600, Glyma.11G050700, Glyma.11G073700, Glyma.11G085400, Glyma.11G116600, Glyma.11G119600, Glyma.11G127500, Glyma.11G157800, Glyma.11G194600, Glyma.11G198500, Glyma.11G219900, Glyma.11G228100, Glyma.11G230300, Glyma.11G250200,
Glyma.11G251400, Glyma.12G021300, Glyma.12G022900, Glyma.12G034600, Glyma.12G034700, Glyma.12G042400, Glyma.12G047500, Glyma.12G050200, Glyma.12G091600, Glyma.12G092200, Glyma.12G102000, Glyma.12G122900, Glyma.12G123800, Glyma.12G124100, Glyma.12G124200, Glyma.12G124400, Glyma.12G124900, Glyma.12G125000, Glyma.12G125300, Glyma.12G125800, Glyma.12G125900, Glyma.12G126100, Glyma.12G126400, Glyma.12G126500, Glyma.12G126700,
Glyma.12G126800, Glyma.12G139100, Glyma.12G144300, Glyma.12G153600, Glyma.12G158500, Glyma.12G159300, Glyma.12G164200, Glyma.12G175700, Glyma.12G208100, Glyma.13G027400, Glyma.13G027600, Glyma.13G058800, Glyma.13G060000, Glyma.13G076600, Glyma.13G079300, Glyma.13G083000, Glyma.13G095200, Glyma.13G117800, Glyma.13G137300, Glyma.13G149800, Glyma.13G151500, Glyma.13G181400, Glyma.13G184900, Glyma.13G190000, Glyma.13G190300,
Glyma.13G190400, Glyma.13G225200, Glyma.13G226400, Glyma.13G235700, Glyma.13G244200, Glyma.13G246200, Glyma.13G253500, Glyma.13G314600, Glyma.13G322800, Glyma.13G343800, Glyma.13G344700, Glyma.13G363500, Glyma.14G019600, Glyma.14G030900, Glyma.14G045000, Glyma.14G054500, Glyma.14G055100, Glyma.14G111600, Glyma.14G118900, Glyma.14G125200, Glyma.14G141700, Glyma.14G143200, Glyma.14G156800, Glyma.14G158700, Glyma.14G163900,
Glyma.14G172100, Glyma.14G172300, Glyma.14G185800, Glyma.14G186500, Glyma.14G190800, Glyma.14G201700, Glyma.14G205600, Glyma.14G209700, Glyma.14G214700, Glyma.15G007200, Glyma.15G022500, Glyma.15G025500, Glyma.15G079800, Glyma.15G088400, Glyma.15G168000, Glyma.15G212900, Glyma.15G220300, Glyma.15G227400, Glyma.15G228200, Glyma.15G230700, Glyma.15G231500, Glyma.15G232800, Glyma.15G236100, Glyma.15G256100, Glyma.15G256300,
Glyma.15G258500, Glyma.15G270800, Glyma.15G272500, Glyma.16G068500, Glyma.16G086400, Glyma.16G088300, Glyma.16G095300, Glyma.16G102800, Glyma.16G118100, Glyma.16G120300, Glyma.16G123500, Glyma.16G125000, Glyma.16G131800, Glyma.16G153300, Glyma.16G161000, Glyma.17G005800, Glyma.17G011000, Glyma.17G014100, Glyma.17G017700, Glyma.17G021600, Glyma.17G021700, Glyma.17G057500, Glyma.17G065000, Glyma.17G065200, Glyma.17G124400,
Glyma.17G157700, Glyma.17G159900, Glyma.17G189100, Glyma.17G210100, Glyma.17G217900, Glyma.17G249500, Glyma.17G261200, Glyma.18G004600, Glyma.18G050000, Glyma.18G053000, Glyma.18G053400, Glyma.18G058000, Glyma.18G067700, Glyma.18G069600, Glyma.18G096800, Glyma.18G108900, Glyma.18G109000, Glyma.18G118500, Glyma.18G129200, Glyma.18G129700, Glyma.18G130600, Glyma.18G132500, Glyma.18G152200, Glyma.18G185900, Glyma.18G193200,
Glyma.18G201300, Glyma.18G249100, Glyma.18G253000, Glyma.18G262700, Glyma.18G264200, Glyma.18G271200, Glyma.18G274200, Glyma.18G278300, Glyma.19G005000, Glyma.19G015100, Glyma.19G032000, Glyma.19G051400, Glyma.19G077300, Glyma.19G089700, Glyma.19G106900, Glyma.19G127900, Glyma.19G138400, Glyma.19G144000, Glyma.19G157300, Glyma.19G177300, Glyma.19G185500, Glyma.19G192500, Glyma.19G202300, Glyma.19G211600, Glyma.19G233000,
Glyma.20G003600, Glyma.20G054000, Glyma.20G056000, Glyma.20G058600, Glyma.20G059700, Glyma.20G063800, Glyma.20G067400, Glyma.20G067700, Glyma.20G067800, Glyma.20G068200, Glyma.20G090100, Glyma.20G095300, Glyma.20G096500, Glyma.20G117300, Glyma.20G118500, Glyma.20G118600, Glyma.20G125300, Glyma.20G125400, Glyma.20G136500, Glyma.20G139200, Glyma.20G198400, Glyma.20G212900, Glyma.20G219900, Glyma.U009200, Glyma.U011400,
Glyma.U017500
